Thymidylate biosynthesis in Candidatus Eisenbacteria bacterium

Genome GCA_020349905.1 (Other_Bacteria); 3 of 7 orthologous groups present.

- Dcd, dCTP deaminase (COG0717; EC 3.5.4.13): JSW03_07505 (UCF77952.1, 187 aa)
  dCTP + H2O + H(+) = dUTP + NH4(+)
- ThyX, Thymidylate synthase, FAD-dependent (COG1351; EC 2.1.1.148): JSW03_07515 (UCF77954.1, 202 aa)
  dUMP + (6R)-5,10-methylene-5,6,7,8-tetrahydrofolate + NADPH + H(+) = dTMP + (6S)-5,6,7,8-tetrahydrofolate + NADP(+)
- Tmk, Thymidylate kinase (COG0125; EC 2.7.4.9): JSW03_11460 (UCF78672.1, 217 aa)
  dTMP + ATP = dTDP + ADP
Not found in this genome: NrdD (COG1328), Dut (COG0756), Dut2 (COG4508), ThyA (COG0207)
